# Chromatin organisation > post-translational histone modification > histone acetylation > NuA4 histone acetyltransferase complex > TINTIN module > component EAF7

Organism: Zea mays
Source: MapMan bin assignment (PLAZA 5.0)

Genes assigned to this bin (1):
- LOC100273660 (uncharacterized LOC100273660)

Identifier: 12.3.1.1.3.1
Parent bin: Chromatin organisation > post-translational histone modification > histone acetylation > NuA4 histone acetyltransferase complex > TINTIN module
